Organism: Lactuca sativa
Source: MapMan bin assignment (PLAZA 5.0)

Genes assigned to this bin (2):
- Lsat_1_v5_gn_5_101801
- Lsat_1_v5_gn_9_84140

MapMan bin: RNA processing > organelle machinery > pre-mRNA splicing > plastidial RNA splicing > group-II intron splicing > basal splicing factor (RH3)
Identifier: 16.11.4.1.1.5
Parent bin: RNA processing > organelle machinery > pre-mRNA splicing > plastidial RNA splicing > group-II intron splicing
